EMBL GEMs Cytophaga aurantiaca DSM 3654: Arginine and proline metabolism
Organism: Cytophaga aurantiaca DSM 3654
19 reactions and 16 genes.
The model file names no subsystems; reactions are grouped by the subsystem or pathway that their identifiers have in BiGG, VMH, KEGG or MetaCyc, so a group may be only a fragment of its pathway.

1. Acetylornithine deacetylase, EC 3.5.1.16
   N2-Acetyl-L-ornithine + H2O -> Acetate + Ornithine  (cytosol)

2. Ornithine carbamoyltransferase, EC 2.1.3.3
   Carbamoyl phosphate + Ornithine <-> L-Citrulline + H+ + Phosphate  (cytosol)
   Genes: WP_018344499.1

3. Argininosuccinate synthase, EC 6.3.4.5
   L-Aspartate + ATP + L-Citrulline -> AMP + N(omega)-(L-Arginino)succinate + H+ + Diphosphate  (cytosol)
   Genes: WP_018344495.1 or WP_018344504.1

4. Argininosuccinate lyase, EC 4.3.2.1
   N(omega)-(L-Arginino)succinate <-> L-Arginine + Fumarate  (cytosol)
   Genes: WP_018344495.1

5. Arginine decarboxylase, EC 4.1.1.19
   L-Arginine + H+ -> Agmatine + CO2  (cytosol)
   Genes: WP_018343384.1

6. Agmatinase, EC 3.5.3.11
   Agmatine + H2O -> Putrescine + Urea  (cytosol)
   Genes: WP_018341736.1

7. Putrescine Transaminase, EC 2.6.1.82
   2-Oxoglutarate + Putrescine -> 4-Aminobutanal + L-Glutamate  (cytosol)
   Genes: WP_018343098.1

8. N-acetylglutamate synthase, EC 2.3.1.1
   Acetyl-CoA + L-Glutamate -> N-Acetyl-L-glutamate + CoA + H+  (cytosol)
   Genes: WP_018342215.1

9. Acetylglutamate kinase, EC 2.7.2.8
   N-Acetyl-L-glutamate + ATP -> N-Acetyl-L-glutamyl 5-phosphate + ADP  (cytosol)
   Genes: WP_018344497.1

10. N-acetyl-g-glutamyl-phosphate reductase, EC 1.2.1.38
   N-Acetyl-L-glutamate 5-semialdehyde + NADP+ + Phosphate <-> N-Acetyl-L-glutamyl 5-phosphate + H+ + NADPH  (cytosol)
   Genes: WP_018344503.1

11. Acetylornithine transaminase, EC 2.6.1.11
   N2-Acetyl-L-ornithine + 2-Oxoglutarate <-> N-Acetyl-L-glutamate 5-semialdehyde + L-Glutamate  (cytosol)
   Genes: WP_018343098.1 or WP_018344502.1

12. Ornithine transaminase, EC 2.6.1.13
   2-Oxoglutarate + Ornithine -> L-Glutamate + L-Glutamate 5-semialdehyde  (cytosol)
   Genes: WP_018343098.1

13. L-glutamate 5-semialdehyde dehydratase (spontaneous)
   L-Glutamate 5-semialdehyde -> 1-Pyrroline-5-carboxylate + H+ + H2O  (cytosol)
   Genes: none (spontaneous)

14. 1-pyrroline-5-carboxylate dehydrogenase, EC 1.5.1.12
   1-Pyrroline-5-carboxylate + 2 H2O + NAD+ -> L-Glutamate + H+ + NADH  (cytosol)
   Genes: WP_018344282.1 or WP_018344303.1

15. Pyrroline-5-carboxylate reductase, EC 1.5.1.2
   1-Pyrroline-5-carboxylate + 2 H+ + NADPH -> NADP+ + L-Proline  (cytosol)
   Genes: WP_018342979.1

16. Proline dehydrogenase, EC 1.5.99.8
   FAD + L-Proline -> 1-Pyrroline-5-carboxylate + FADH2 + H+  (cytosol)
   Genes: WP_018344303.1

17. Carbamoyl-phosphate synthase (glutamine-hydrolysing), EC 6.3.5.5
   2 ATP + L-Glutamine + H2O + Bicarbonate -> 2 ADP + Carbamoyl phosphate + L-Glutamate + 2 H+ + Phosphate  (cytosol)
   Genes: WP_018343507.1 or WP_018344533.1 or (WP_018343507.1 and WP_018344533.1)

18. Succinate-semialdehyde dehydrogenase (NAD), EC 1.2.1.24
   H2O + NAD+ + Succinic semialdehyde -> 2 H+ + NADH + Succinate  (cytosol)
   Genes: WP_018343006.1

19. Succinate-semialdehyde dehydrogenase (NADP), EC 1.2.1.79
   H2O + NADP+ + Succinic semialdehyde -> 2 H+ + NADPH + Succinate  (cytosol)
   Genes: WP_018343006.1